Lipoprotein biosynthesis (diacylglyceryl transfer) in Filibacter tadaridae

Class: Protein modification. Proteins placed by automatic annotation (unreviewed entries).

Member: phosphatidylglycerol--prolipoprotein diacylglyceryl transferase (EC 2.5.1.145). Genes: lgt (FILTAD_01355, A0A3P5WVT8)
  L-cysteinyl-[prolipoprotein] + a 1,2-diacyl-sn-glycero-3-phospho-(1'-sn-glycerol) = an S-1,2-diacyl-sn-glyceryl-L-cysteinyl-[prolipoprotein] + sn-glycerol 1-phosphate + H(+) [RHEA:56712]
